Glyoxylate cycle in Acinetobacter guerrae

Class: Carbohydrate metabolism. Proteins placed by automatic annotation (unreviewed entries).

Sub-pathway: (S)-malate from isocitrate
Step 2 of 2: malate synthase (EC 2.3.3.9). Genes: glcB (D7V21_02645, A0A3A8ENQ0)
  glyoxylate + acetyl-CoA + H2O = (S)-malate + CoA + H(+) [RHEA:18181]
